Pathway: Lipopolysaccharide biosynthesis - Rhizobium anhuiense bv. trifolii
KEGG pathway raw00540
Organism: Rhizobium anhuiense bv. trifolii (Prokaryotes > Bacteria > Alphaproteobacteria > Rhizobium)
Projected from a reference pathway through KEGG orthologs, so not all of it need apply to this organism.
Class: Metabolism > Glycan biosynthesis and metabolism

## KDO2-lipid A biosynthesis, Raetz pathway, LpxL-LpxM type (module M00060, partly present)
1) UDP-N-acetyl-alpha-D-glucosamine => UDP-3-O-(3-hydroxytetradecanoyl)-N-acetylglucosamine. (3R)-3-Hydroxytetradecanoyl-[acyl-carrier protein] + UDP-N-acetyl-alpha-D-glucosamine <=> Acyl-carrier protein + UDP-3-O-(3-hydroxytetradecanoyl)-N-acetylglucosamine (R04567, EC 2.3.1.129). Catalysed by UDP-N-acetylglucosamine acyltransferase: lpxA (NE851_20115).
2) UDP-3-O-(3-hydroxytetradecanoyl)-N-acetylglucosamine => UDP-3-O-(3-hydroxytetradecanoyl)-D-glucosamine. UDP-3-O-(3-hydroxytetradecanoyl)-N-acetylglucosamine + H2O <=> UDP-3-O-(3-hydroxytetradecanoyl)-D-glucosamine + Acetate (R04587, EC 3.5.1.108). Catalysed by UDP-3-O-[3-hydroxymyristoyl] N-acetylglucosamine deacetylase: lpxC (NE851_25935).
3) UDP-3-O-(3-hydroxytetradecanoyl)-D-glucosamine => UDP-2,3-bis(3-hydroxytetradecanoyl)glucosamine. UDP-3-O-(3-hydroxytetradecanoyl)-D-glucosamine + (3R)-3-Hydroxytetradecanoyl-[acyl-carrier protein] <=> UDP-2,3-bis(3-hydroxytetradecanoyl)glucosamine + Acyl-carrier protein (R04550, EC 2.3.1.191). Catalysed by UDP-3-O-[3-hydroxymyristoyl] glucosamine N-acyltransferase: lpxD (NE851_20105).
4) UDP-2,3-bis(3-hydroxytetradecanoyl)glucosamine => Lipid X. UDP-2,3-bis(3-hydroxytetradecanoyl)glucosamine + H2O <=> UMP + Lipid X (R04549, EC 3.6.1.54). Catalysed by UDP-2,3-diacylglucosamine hydrolase: NE851_20120.
5) UDP-2,3-bis(3-hydroxytetradecanoyl)glucosamine + Lipid X => Lipid A disaccharide. UDP-2,3-bis(3-hydroxytetradecanoyl)glucosamine + Lipid X <=> UDP + Lipid A disaccharide (R04606, EC 2.4.1.182). Catalysed by lipid-A-disaccharide synthase: lpxB (NE851_20125).
6) Lipid A disaccharide => 2,3,2'3'-Tetrakis(3-hydroxytetradecanoyl)-D-glucosaminyl-1,6-beta-D-glucosamine 1,4'-bisphosphate. ATP + Lipid A disaccharide <=> ADP + 2,3,2'3'-Tetrakis(3-hydroxytetradecanoyl)-D-glucosaminyl-1,6-beta-D-glucosamine 1,4'-bisphosphate (R04657, EC 2.7.1.130). Catalysed by tetraacyldisaccharide 4'-kinase: lpxK (NE851_14475).
7) 2,3,2'3'-Tetrakis(3-hydroxytetradecanoyl)-D-glucosaminyl-1,6-beta-D-glucosamine 1,4'-bisphosphate => 3-Deoxy-D-manno-octulosonyl-lipid IV(A). 2,3,2'3'-Tetrakis(3-hydroxytetradecanoyl)-D-glucosaminyl-1,6-beta-D-glucosamine 1,4'-bisphosphate + CMP-3-deoxy-D-manno-octulosonate <=> 3-Deoxy-D-manno-octulosonyl-lipid IV(A) + CMP (R04658, EC 2.4.99.12). Catalysed by 3-deoxy-D-manno-octulosonic-acid transferase: waaA (NE851_14465).
8) 3-Deoxy-D-manno-octulosonyl-lipid IV(A) => KDO2-lipid IVA. 3-Deoxy-D-manno-octulosonyl-lipid IV(A) + CMP-3-deoxy-D-manno-octulosonate <=> KDO2-lipid IVA + CMP (R05074, EC 2.4.99.13). Catalysed by 3-deoxy-D-manno-octulosonic-acid transferase: waaA.
9) KDO2-lipid IVA => Lauroyl-KDO2-lipid IV(A). Dodecanoyl-[acyl-carrier protein] + KDO2-lipid IVA <=> Lauroyl-KDO2-lipid IV(A) + Acyl-carrier protein (R05146, EC 2.3.1.241). Catalysed by Kdo2-lipid IVA lauroyltransferase/acyltransferase: NE851_23010.
10) Lauroyl-KDO2-lipid IV(A) => KDO2-lipid A. Reaction R05075. No gene is listed for this step.

## Further reactions
* Lipid IVB => Deacyl-lipid IVB. Lipid IVB + H2O <=> Deacyl-lipid IVB + (R)-3-Hydroxymyristic acid (R12198, EC 3.1.1.-). Catalysed by lipid A 3-O-deacylase: NE851_21995.
* 2,3,2'3'-Tetrakis(3-hydroxytetradecanoyl)-D-glucosaminyl-1,6-beta-D-glucosamine 1,4'-bisphosphate => Deacyl-lipid IVA. 2,3,2'3'-Tetrakis(3-hydroxytetradecanoyl)-D-glucosaminyl-1,6-beta-D-glucosamine 1,4'-bisphosphate + H2O <=> Deacyl-lipid IVA + (R)-3-Hydroxymyristic acid (R12199, EC 3.1.1.-). Catalysed by lipid A 3-O-deacylase: NE851_21995.
* Octadecanoyl-[acyl-carrier protein] + H. pylori KDO2-lipid IVA <=> Stearoyl-KDO2-lipid IVA + Acyl-carrier protein (R12193, EC 2.3.1.-). Catalysed by Kdo2-lipid IVA lauroyltransferase/acyltransferase: NE851_23010.
* 3-Deoxy-D-manno-octulosonyl-lipid IV(A) + CMP-3-deoxy-D-manno-octulosonate <=> Di[3-deoxy-D-manno-octulosonyl]-lipid IV(A) + CMP (R06285, EC 2.4.99.13). Catalysed by 3-deoxy-D-manno-octulosonic-acid transferase: waaA.
